Organism: Sphingomonas populi. Proteins placed by automatic annotation (unreviewed entries).

Sub-pathway: S-adenosyl-L-methionine from L-methionine
Step 1 of 1: methionine adenosyltransferase (EC 2.5.1.6). Genes: metK (EWE75_17650, A0A4Q6XT61)
  L-methionine + ATP + H2O = S-adenosyl-L-methionine + phosphate + diphosphate [RHEA:21080]

Pathway: S-adenosyl-L-methionine biosynthesis (amino-acid biosynthesis) in Sphingomonas populi.
